Organism: Blastococcus saxobsidens. Proteins placed by automatic annotation (unreviewed entries).

Member: assimilatory sulfite reductase (ferredoxin) (EC 1.8.7.1). Genes: BKA19_1227 (A0A4Q7Y3T7)
  hydrogen sulfide + 6 oxidized [2Fe-2S]-[ferredoxin] + 3 H2O = sulfite + 6 reduced [2Fe-2S]-[ferredoxin] + 7 H(+) [RHEA:23132]

Pathway: nitrate reduction (assimilation) (nitrogen metabolism) in Blastococcus saxobsidens.
